KBase model GCF_000019365.1: Valine, leucine and isoleucine biosynthesis
Organism: Methylobacterium sp. 4-46
9 reactions and 11 genes.
The model file names no subsystems; reactions are grouped by the subsystem or pathway that their identifiers have in BiGG, VMH, KEGG or MetaCyc, so a group may be only a fragment of its pathway.

- 2-Aceto-2-hydroxybutanoate ⇌ (R)-3-Hydroxy-3-methyl-2-oxopentanoate in the cytosol. (S)-2-Aceto-2-hydroxybutanoate:NADP+ oxidoreductase (isomerizing) (EC 1.1.1.86, 5.4.99.3), encoded by M446_RS16290.
- NADP + 2,3-Dihydroxy-3-methylvalerate ⇌ NADPH + H+ + (R)-3-Hydroxy-3-methyl-2-oxopentanoate in the cytosol. (R)-2,3-Dihydroxy-3-methylpentanoate:NADP+ oxidoreductase (isomerizing) (EC 1.1.1.86), encoded by M446_RS16290.
- Pyruvate + L-Valine ⇌ L-Alanine + 3-Methyl-2-oxobutanoate in the cytosol. L-Valine:pyruvate aminotransferase (EC 2.6.1.66), encoded by M446_RS26220.
- H2O + Acetyl-CoA + 3-Methyl-2-oxobutanoate → CoA + H+ + 2-Isopropylmalate in the cytosol. acetyl-CoA:3-methyl-2-oxobutanoate C-acetyltransferase (thioester-hydrolysing, carboxymethyl-forming) (EC 2.3.3.13, 4.1.3.12), encoded by M446_RS06860.
- 2-Isopropylmalate ⇌ H2O + 2-Isopropylmaleate in the cytosol. 2-Isopropylmalate hydro-lyase (EC 4.2.1.33), encoded by (M446_RS09160 and M446_RS00200) or (M446_RS09155 and M446_RS03955) or (M446_RS09160 and M446_RS09155 and M446_RS00200 and M446_RS03955).
- 3-Isopropylmalate ⇌ H2O + 2-Isopropylmaleate in the cytosol. 3-Isopropylmalate hydro-lyase (EC 4.2.1.33), encoded by (M446_RS09160 and M446_RS00200) or (M446_RS09155 and M446_RS03955) or (M446_RS09160 and M446_RS09155 and M446_RS00200 and M446_RS03955).
- NAD + 3-Isopropylmalate ⇌ NADH + H+ + 2-isopropyl-3-oxosuccinate in the cytosol. 3-Isopropylmalate:NAD+ oxidoreductase (EC 1.1.1.85), encoded by M446_RS32190.
- 2,3-Dihydroxy-3-methylvalerate → H2O + 3MOP in the cytosol. (R)-2,3-Dihydroxy-3-methylpentanoate hydro-lyase (EC 4.2.1.9), encoded by M446_RS06245 and M446_RS24325 and M446_RS26630.
- NADP + 2,3-Dihydroxy-isovalerate ⇌ NADPH + H+ + 2-Oxo-3-hydroxyisovalerate in the cytosol. (R)-2,3-Dihydroxy-3-methylbutanoate:NADP+ oxidoreductase (isomerizing) (EC 1.1.1.86), encoded by M446_RS16290.